Organism: Digitaria exilis
Source: MapMan bin assignment (PLAZA 5.0)

Genes assigned to this bin (2):
- Dexi5B01G0035040
- Dexi5A01G0035020

MapMan bin: Secondary metabolism > phenolics > flavonoid biosynthesis > polyketide/acetate pathway > hydroxyacyl-CoA dehydrogenase (HCD)
Identifier: 9.2.2.1.2
Parent bin: Secondary metabolism > phenolics > flavonoid biosynthesis > polyketide/acetate pathway
